# Protein biosynthesis > translation initiation > Pre-Initiation Complex (PIC) module > eIF3 mRNA-to-PIC binding complex > component eIF3a

Organism: Avicennia marina
Source: MapMan bin assignment (PLAZA 5.0)

Genes assigned to this bin (2):
- MSTRG.18039
- MSTRG.27962

Identifier: 17.4.1.3.1
Parent bin: Protein biosynthesis > translation initiation > Pre-Initiation Complex (PIC) module > eIF3 mRNA-to-PIC binding complex
